MapMan bin: Phytohormone action > ethylene > perception and signal transduction > EIN3-substrate-adaptor of SCF ubiquitin protein ligase complex (EBF)
Species: Citrus clementina
Database: MapMan bin assignment (PLAZA 5.0)
Identifier: 11.5.2.9
Parent bin: Phytohormone action > ethylene > perception and signal transduction

Genes assigned to this bin (2):
- LOC18054509 (EIN3-binding F-box protein 1)
- LOC18054673 (EIN3-binding F-box protein 1)
